Organism: Phreatobacter aquaticus. Proteins placed by automatic annotation (unreviewed entries).

Sub-pathway: protoheme from protoporphyrin-IX
Step 1 of 1: protoporphyrin ferrochelatase (EC 4.98.1.1); coproporphyrin ferrochelatase (EC 4.99.1.9). Genes: hemH (E8L99_03960, A0A4D7QA76)
  heme b + 2 H(+) = protoporphyrin IX + Fe(2+) [RHEA:22584]
  Fe-coproporphyrin III + 2 H(+) = coproporphyrin III + Fe(2+) [RHEA:49572]

Pathway: protoheme biosynthesis (porphyrin-containing compound metabolism) in Phreatobacter aquaticus.
